Methylglyoxal Metabolism in Geobacillus thermoleovorans KCTC 3570
Subsystem of EMBL GEMs Geobacillus thermoleovorans KCTC 3570, a genome-scale metabolic model of Geobacillus thermoleovorans KCTC 3570. It holds 4 reactions and 7 genes.
The model file names no subsystems; reactions are grouped by the subsystem or pathway that their identifiers have in BiGG, VMH, KEGG or MetaCyc, so a group may be only a fragment of its pathway.

1. Methylglyoxal synthase, EC 4.2.3.3
   Dihydroxyacetone phosphate => Methylglyoxal + Phosphate  (cytosol)
   Genes: GT3570_RS01735 [WP_011229846_1] or GT3570_RS10395 [WP_013144914_1] (can also be spontaneous)

2. Aldose reductase (methylglyoxal), EC 1.1.1.-
   H+ + Methylglyoxal + NADPH => Acetol + NADP+  (cytosol)
   Genes: GT3570_RS09290 [WP_013523972_1] or GT3570_RS08655 [WP_023634583_1]

3. Lactoylglutathione lyase, EC 4.4.1.5
   Reduced glutathione + Methylglyoxal => (R)-S-Lactoylglutathione  (cytosol)
   Genes: GT3570_RS06500 [WP_014195529_1]

4. Hydroxyacylglutathione hydrolase, EC 3.1.2.6
   H2O + (R)-S-Lactoylglutathione => Reduced glutathione + H+ + D-Lactate  (cytosol)
   Genes: GT3570_RS11840 [WP_014196343_1] or GT3570_RS09690 [WP_062898702_1]

Genes: GT3570_RS09290, GT3570_RS08655, GT3570_RS11840, GT3570_RS09690, GT3570_RS06500, GT3570_RS01735, GT3570_RS10395